EMBL GEMs Pontibacillus litoralis JSM 072002: Membrane Lipid Metabolism
Organism: Pontibacillus litoralis JSM 072002
44 reactions and 21 genes.
The model file names no subsystems; reactions are grouped by the subsystem or pathway that their identifiers have in BiGG, VMH, KEGG or MetaCyc, so a group may be only a fragment of its pathway.

reaction | equation | compartment | EC | gene rule | PMID
ACOAD3f: Acyl-CoA dehydrogenase (octanoyl-CoA) | Flavin adenine dinucleotide oxidized + Octanoyl-CoA (n-C8:0CoA) <=> Flavin adenine dinucleotide reduced + Trans-Oct-2-enoyl-CoA | cytosol | 1.3.99.3 | - | -
ECOAH3: 3-hydroxyacyl-CoA dehydratase (3-hydroxyoctanoyl-CoA) | (S)-3-Hydroxyoctanoyl-CoA <=> H2O + Trans-Oct-2-enoyl-CoA | cytosol | 4.2.1.74 | WP_036831319.1 or WP_036834014.1 or WP_084600107.1 | -
ACOAD5f: Acyl-CoA dehydrogenase (dodecanoyl-CoA) | Dodecanoyl-CoA (n-C12:0CoA) + Flavin adenine dinucleotide oxidized => Trans-Dodec-2-enoyl-CoA + Flavin adenine dinucleotide reduced | cytosol | 1.3.99.3 | - | -
ECOAH5: 3-hydroxyacyl-CoA dehydratase (3-hydroxydodecanoyl-CoA) | (S)-3-Hydroxydodecanoyl-CoA <=> Trans-Dodec-2-enoyl-CoA + H2O | cytosol | 4.2.1.74 | WP_036834014.1 or WP_084600107.1 | -
CTECOAI6: 3-cis-2-trans-enoyl-CoA isomerase | Tetradecenoyl-CoA (n-C14:1CoA) <=> Trans-Tetradec-2-enoyl-CoA | cytosol | 5.3.3.8 | WP_036834014.1 or WP_036835010.1 or WP_084600107.1 | -
ECOAH6: 3-hydroxyacyl-CoA dehydratase (3-hydroxytetradecanoyl-CoA) | (S)-3-Hydroxytetradecanoyl-CoA <=> H2O + Trans-Tetradec-2-enoyl-CoA | cytosol | 4.2.1.74 | WP_036831319.1 or WP_036834014.1 or WP_084600107.1 | -
CTECOAI7: 3-cis-2-trans-enoyl-CoA isomerase | Hexadecenoyl-CoA (n-C16:1CoA) <=> Trans-Hexadec-2-enoyl-CoA | cytosol | 5.3.3.8 | WP_036834014.1 or WP_036835010.1 or WP_084600107.1 | -
ECOAH7: 3-hydroxyacyl-CoA dehydratase (3-hydroxyhexadecanoyl-CoA) | (S)-3-Hydroxyhexadecanoyl-CoA <=> H2O + Trans-Hexadec-2-enoyl-CoA | cytosol | 4.2.1.74 | WP_036831319.1 or WP_036834014.1 or WP_084600107.1 | -
CTECOAI8: 3-cis-2-trans-enoyl-CoA isomerase | Octadecenoyl-CoA (n-C18:1CoA) <=> Trans-Octadec-2-enoyl-CoA | cytosol | 5.3.3.8 | WP_036834014.1 or WP_036835010.1 or WP_084600107.1 | -
ECOAH8: 3-hydroxyacyl-CoA dehydratase (3-hydroxyoctadecanoyl-CoA) | (S)-3-Hydroxyoctadecanoyl-CoA <=> H2O + Trans-Octadec-2-enoyl-CoA | cytosol | 4.2.1.134 | WP_036834014.1 or WP_084600107.1 | -
ECOAH1: 3-hydroxyacyl-CoA dehydratase (3-hydroxybutanoyl-CoA) | (S)-3-Hydroxybutanoyl-CoA <=> Crotonoyl-CoA + H2O | cytosol | 4.2.1.55 | WP_036834014.1 or WP_084600107.1 | -
HACD1i: 3-hydroxyacyl-CoA dehydrogenase (acetoacetyl-CoA) | (S)-3-Hydroxybutanoyl-CoA + Nicotinamide adenine dinucleotide => Acetoacetyl-CoA + H+ + Nicotinamide adenine dinucleotide - reduced | cytosol | 1.1.1.35 | WP_036835010.1 | -
ACACT1r: Acetyl-CoA C-acetyltransferase | 2 Acetyl-CoA <=> Acetoacetyl-CoA + Coenzyme A | cytosol | 2.3.1.9 | WP_036834364.1 or WP_036834463.1 or WP_036835653.1 | -
KAT1: 3-ketoacyl-CoA thiolase | Acetoacetyl-CoA + Coenzyme A => 2 Acetyl-CoA | cytosol | 2.3.1.9 | WP_036835653.1 | -
ACACT2r: Acetyl-CoA C-acyltransferase (butanoyl-CoA) (r) | Acetyl-CoA + Butanoyl-CoA <=> 3-Oxohexanoyl-CoA + Coenzyme A | cytosol | 2.3.1.9 | WP_036834364.1 or WP_036835103.1 or WP_036835653.1 | -
HACD2: 3-hydroxyacyl-CoA dehydrogenase (3-oxohexanoyl-CoA) | 3-Oxohexanoyl-CoA + H+ + Nicotinamide adenine dinucleotide - reduced <=> (S)-3-Hydroxyhexanoyl-CoA + Nicotinamide adenine dinucleotide | cytosol | 1.1.1.35 | WP_036835104.1 | -
ECOAH2: 3-hydroxyacyl-CoA dehydratase (3-hydroxyhexanoyl-CoA) | (S)-3-Hydroxyhexanoyl-CoA <=> H2O + Trans-Hex-2-enoyl-CoA | cytosol | 4.2.1.74 | WP_036831319.1 or WP_036834014.1 or WP_084600107.1 | -
HACD2i: 3-hydroxyacyl-CoA dehydrogenase (3-oxohexanoyl-CoA) | (S)-3-Hydroxyhexanoyl-CoA + Nicotinamide adenine dinucleotide => 3-Oxohexanoyl-CoA + H+ + Nicotinamide adenine dinucleotide - reduced | cytosol | 1.1.1.35 | WP_036835010.1 | -
ACACT3r: Acetyl-CoA C-acyltransferase (hexanoyl-CoA) (r) | Acetyl-CoA + Hexanoyl-CoA (n-C6:0CoA) <=> 3-Oxooctanoyl-CoA + Coenzyme A | cytosol | 2.3.1.9 | WP_036835103.1 or WP_036835653.1 | -
HACD3: 3-hydroxyacyl-CoA dehydrogenase (3-oxooctanoyl-CoA) | 3-Oxooctanoyl-CoA + H+ + Nicotinamide adenine dinucleotide - reduced <=> (S)-3-Hydroxyoctanoyl-CoA + Nicotinamide adenine dinucleotide | cytosol | 1.1.1.35 | WP_036835104.1 | -
HACD3i: 3-hydroxyacyl-CoA dehydrogenase (3-oxooctanoyl-CoA) | (S)-3-Hydroxyoctanoyl-CoA + Nicotinamide adenine dinucleotide => 3-Oxooctanoyl-CoA + H+ + Nicotinamide adenine dinucleotide - reduced | cytosol | 1.1.1.35 | WP_036835010.1 | -
ACACT4r: Acetyl-CoA C-acyltransferase (octanoyl-CoA) (r) | Acetyl-CoA + Octanoyl-CoA (n-C8:0CoA) <=> 3-Oxodecanoyl-CoA + Coenzyme A | cytosol | 2.3.1.9 | WP_036835103.1 or WP_036835653.1 | -
HACD4: 3-hydroxyacyl-CoA dehydrogenase (3-oxodecanoyl-CoA) | 3-Oxodecanoyl-CoA + H+ + Nicotinamide adenine dinucleotide - reduced <=> (S)-3-Hydroxydecanoyl-CoA + Nicotinamide adenine dinucleotide | cytosol | 1.1.1.35 | WP_036835104.1 | -
ECOAH4: 3-hydroxyacyl-CoA dehydratase (3-hydroxydecanoyl-CoA) | (S)-3-Hydroxydecanoyl-CoA <=> Trans-Dec-2-enoyl-CoA + H2O | cytosol | 4.2.1.74 | WP_036831319.1 or WP_036834014.1 or WP_084600107.1 | -
ACOAD4f: Acyl-CoA dehydrogenase (decanoyl-CoA) | Decanoyl-CoA (n-C10:0CoA) + Flavin adenine dinucleotide oxidized <=> Trans-Dec-2-enoyl-CoA + Flavin adenine dinucleotide reduced | cytosol | 1.3.99.3 | - | -
HACD4i: 3-hydroxyacyl-CoA dehydrogenase (3-oxodecanoyl-CoA) | (S)-3-Hydroxydecanoyl-CoA + Nicotinamide adenine dinucleotide => 3-Oxodecanoyl-CoA + H+ + Nicotinamide adenine dinucleotide - reduced | cytosol | 1.1.1.35 | WP_036835010.1 | -
ACACT6r: Acetyl-CoA C-acyltransferase (dodecanoyl-CoA) (r) | Acetyl-CoA + Dodecanoyl-CoA (n-C12:0CoA) <=> 3-Oxotetradecanoyl-CoA + Coenzyme A | cytosol | 2.3.1.9 | WP_036835653.1 | -
HACD6: 3-hydroxyacyl-CoA dehydrogenase (3-oxotetradecanoyl-CoA) | 3-Oxotetradecanoyl-CoA + H+ + Nicotinamide adenine dinucleotide - reduced <=> (S)-3-Hydroxytetradecanoyl-CoA + Nicotinamide adenine dinucleotide | cytosol | 1.1.1.35 | WP_036835104.1 | -
HACD6i: 3-hydroxyacyl-CoA dehydrogenase (3-oxotetradecanoyl-CoA) | (S)-3-Hydroxytetradecanoyl-CoA + Nicotinamide adenine dinucleotide => 3-Oxotetradecanoyl-CoA + H+ + Nicotinamide adenine dinucleotide - reduced | cytosol | 1.1.1.35 | WP_036835010.1 | -
ACACT7r: Acetyl-CoA C-acyltransferase (tetradecanoyl-CoA) (r) | Acetyl-CoA + Tetradecanoyl-CoA (n-C14:0CoA) <=> 3-Oxohexadecanoyl-CoA + Coenzyme A | cytosol | 2.3.1.9 | WP_036835103.1 or WP_036835653.1 | -
HACD7: 3-hydroxyacyl-CoA dehydrogenase (3-oxohexadecanoyl-CoA) | 3-Oxohexadecanoyl-CoA + H+ + Nicotinamide adenine dinucleotide - reduced <=> (S)-3-Hydroxyhexadecanoyl-CoA + Nicotinamide adenine dinucleotide | cytosol | 1.1.1.35 | WP_036835104.1 | -
HACD7i: 3-hydroxyacyl-CoA dehydrogenase (3-oxohexadecanoyl-CoA) | (S)-3-Hydroxyhexadecanoyl-CoA + Nicotinamide adenine dinucleotide => 3-Oxohexadecanoyl-CoA + H+ + Nicotinamide adenine dinucleotide - reduced | cytosol | 1.1.1.35 | WP_036835010.1 | -
ACACT8r: Acetyl-CoA acyltransferase (hexadecanoyl-CoA), (r) | 3-Oxooctadecanoyl-CoA + Coenzyme A <=> Acetyl-CoA + Palmitoyl-CoA (n-C16:0CoA) | cytosol | - | WP_036835653.1 | -
ACCOAC: Acetyl-CoA carboxylase | Acetyl-CoA + ATP + Bicarbonate => ADP + H+ + Malonyl-CoA + Phosphate | cytosol | 6.4.1.2 | (WP_036833294.1 and WP_036833955.1) or (WP_036830866.1 and WP_036830868.1 and WP_036831443.1 and WP_036831445.1 and WP_036832891.1) | -
MCOATA: Malonyl-CoA-ACP transacylase | Acyl carrier protein + Malonyl-CoA <=> Coenzyme A + Malonyl-[acyl-carrier protein] | cytosol | 2.3.1.86 | - | -
KAS14: Beta-ketoacyl-ACP synthase | Acetyl-ACP + H+ + Malonyl-[acyl-carrier protein] => Acyl carrier protein + Acetoacetyl-ACP + CO2 | cytosol | 2.3.1.86 | WP_036833165.1 or (WP_036833113.1 and WP_036833114.1) | -
ACOATA: Acetyl-CoA ACP transacylase | Acyl carrier protein + Acetyl-CoA <=> Acetyl-ACP + Coenzyme A | cytosol | 2.3.1.86 | WP_036833114.1 or WP_036833165.1 | -
KAS15: Beta-ketoacyl-ACP synthase (2) | Acetyl-CoA + H+ + Malonyl-[acyl-carrier protein] => Acetoacetyl-ACP + CO2 + Coenzyme A | cytosol | 2.3.1.180 | WP_036833165.1 or (WP_036833113.1 and WP_036833114.1) | -
KAS16: 3-hydroxy-myristoyl-ACP synthesis | Dodecanoyl-ACP (n-C12:0ACP) + 2 H+ + Malonyl-[acyl-carrier protein] + Nicotinamide adenine dinucleotide phosphate - reduced => (R)-3-Hydroxytetradecanoyl-[acyl-carrier protein] + Acyl carrier protein + CO2 + Nicotinamide adenine dinucleotide phosphate | cytosol | - | (WP_036832310.1 and WP_036833113.1 and WP_036833114.1) or (WP_036833113.1 and WP_036833114.1 and WP_036835924.1) | -
MACPD: Malonyl-ACP decarboxylase | H+ + Malonyl-[acyl-carrier protein] => Acetyl-ACP + CO2 | cytosol | 4.1.1.87 | WP_036833113.1 or WP_036833165.1 | -
HACD8i: 3-hydroxyacyl-CoA dehydrogenase (3-oxooctadecanoyl-CoA) | (S)-3-Hydroxyoctadecanoyl-CoA + Nicotinamide adenine dinucleotide => 3-Oxooctadecanoyl-CoA + H+ + Nicotinamide adenine dinucleotide - reduced | cytosol | 1.1.1.35 | WP_036835010.1 | -
ACACT5r: Acetyl-CoA C-acyltransferase (decanoyl-CoA) (r) | 3-Oxododecanoyl-CoA + Coenzyme A => Acetyl-CoA + Decanoyl-CoA (n-C10:0CoA) | cytosol | 2.3.1.9 | WP_036835653.1 | -
HACD5: 3-hydroxyacyl-CoA dehydrogenase (3-oxododecanoyl-CoA) | 3-Oxododecanoyl-CoA + H+ + Nicotinamide adenine dinucleotide - reduced <=> (S)-3-Hydroxydodecanoyl-CoA + Nicotinamide adenine dinucleotide | cytosol | 1.1.1.35 | WP_036835104.1 | -
HACD5i: 3-hydroxyacyl-CoA dehydrogenase (3-oxododecanoyl-CoA) | (S)-3-Hydroxydodecanoyl-CoA + Nicotinamide adenine dinucleotide => 3-Oxododecanoyl-CoA + H+ + Nicotinamide adenine dinucleotide - reduced | cytosol | 1.1.1.35 | WP_036835010.1 | -